Organism: Rhodoblastus sphagnicola. Proteins placed by automatic annotation (unreviewed entries).

Sub-pathway: FAD from FMN
Step 1 of 1: FAD synthase (EC 2.7.7.2); riboflavin kinase (EC 2.7.1.26). Genes: CCR94_14560 (A0A2S6N5P0)
  FMN + ATP + H(+) = FAD + diphosphate [RHEA:17237]
  riboflavin + ATP = FMN + ADP + H(+) [RHEA:14357]

Pathway: FAD biosynthesis (cofactor biosynthesis) in Rhodoblastus sphagnicola.
